Path2Models BMID000000140345: Glycosphingolipid biosynthesis - ganglio series
Organism: Meleagris gallopavo
14 reactions and 10 genes.
The model assigns no subsystems; reactions are grouped by the KEGG pathway of their KEGG reaction, so a group may be only a fragment of its pathway. Arrows are two-way because the pipeline did not curate directions.

- alpha-Neu5Ac-(2->3)-beta-Gal-(1->3)-beta-GalNAc-(1->4)-[alpha-Neu5Ac-(2->8)-alpha-Neu5Ac-(2->3)]-beta-Gal-(1->4)-beta-Glc-(1<->1')-Cer + CMP <-> CMP-N-acetyl-beta-neuraminate + beta-Gal-(1->3)-beta-GalNAc-(1->4)-[alpha-Neu5Ac-(2->8)-alpha-Neu5Ac-(2->3)]-beta-Gal-(1->4)-beta-Glc-(1<->1')-Cer in the intracellular. R05116 (EC 2.4.99.4), encoded by LOC100540561 or ST3GAL1.
- CMP-N-acetyl-beta-neuraminate + alpha-N-acetylneuraminosyl-(2->8)-alpha-N-acetylneuraminosyl-(2->3)-beta-D-galactosyl-(1->4)-beta-D-glucosyl-(1<->1')-ceramide <-> CMP + alpha-Neu5Ac-(2->8)-alpha-Neu5Ac-(2->8)-alpha-Neu5Ac-(2->3)-beta-Gal-(1->4)-beta-Glc-(1->1')-Cer in the intracellular. MNXR36245_i, encoded by ST8SIA1.
- CMP-N-acetyl-beta-neuraminate + alpha-Neu5Ac-(2->3)-beta-Gal-(1->3)-beta-GalNAc-(1->4)-[alpha-Neu5Ac-(2->8)-alpha-Neu5Ac-(2->3)]-beta-Gal-(1->4)-beta-Glc-(1<->1')-Cer <-> MNXM13317 + CMP in the intracellular. MNXR16388_i, encoded by ST6GALNAC6 or ST6GALNAC5 or ST6GALNAC3 or ST6GALNAC4.
- CMP-N-acetyl-beta-neuraminate + alpha-N-acetylneuraminosyl-(2->3)-beta-D-galactosyl-(1->3)-N-acetyl-beta-D-galactosaminyl-(1->4)-[alpha-N-acetylneuraminosyl-(2->3)]-beta-D-galactosyl-(1->4)-beta-D-glucosylceramide <-> MNXM13400 + CMP in the intracellular. MNXR48769_i, encoded by ST6GALNAC6 or ST6GALNAC5 or ST6GALNAC3 or ST6GALNAC4.
- CMP-N-acetyl-beta-neuraminate + MNXM7894 <-> MNXM13385 + CMP in the intracellular. MNXR16395_i, encoded by ST6GALNAC3 or ST6GALNAC4 or ST6GALNAC6 or ST6GALNAC5.
- CMP-N-acetyl-beta-neuraminate + alpha-N-acetylneuraminyl-(2->3)-alpha-D-galactosyl-(1->4)-beta-D-glucosyl-(1<->1)-ceramide <-> CMP + alpha-N-acetylneuraminosyl-(2->8)-alpha-N-acetylneuraminosyl-(2->3)-beta-D-galactosyl-(1->4)-beta-D-glucosyl-(1<->1')-ceramide in the intracellular. CMP-N-acetylneuraminate:alpha-N-acetylneuraminyl-2,3-beta-D-galactoside alpha-2,8-N-acetylneuraminyltransferase (EC 2.4.99.8), encoded by ST8SIA1.
- beta-D-galactosyl-(1->3)-beta-D-N-acetyl-galactosaminyl-(1->4)-[alpha-N-acetylneuraminyl-(2->3)]-beta-D-galactosyl-(1->4)-beta-D-glucosyl-(1<->1')-ceramide + CMP-N-acetyl-beta-neuraminate <-> CMP + alpha-N-acetylneuraminosyl-(2->3)-beta-D-galactosyl-(1->3)-N-acetyl-beta-D-galactosaminyl-(1->4)-[alpha-N-acetylneuraminosyl-(2->3)]-beta-D-galactosyl-(1->4)-beta-D-glucosylceramide in the intracellular. CMP-N-acetylneuraminate:D-galactosyl-N-acetyl-D-galactosaminyl-(N-acetylneuraminyl)-D-galactosyl-D-glucosylceramide N-acetylneuraminyltransferase (EC 2.4.99.2, 2.4.99.4), encoded by LOC100540561 or ST3GAL1.
- CMP-N-acetyl-beta-neuraminate + lactosyl-N-acylsphingosine <-> CMP + alpha-N-acetylneuraminyl-(2->3)-alpha-D-galactosyl-(1->4)-beta-D-glucosyl-(1<->1)-ceramide in the intracellular. CMP-N-acetylneuraminate:lactosylceramide alpha-2,3-N-acetylneuraminyltransferase (EC 2.4.99.9), encoded by ST3GAL5.
- H2O + beta-D-GalNAc-(1->4)-[alpha-Neu5Ac-(2->3)]-beta-D-Gal-(1->4)-beta-D-Glc-(1<->1')-Cer <-> N-acetyl-D-galactosamine + alpha-N-acetylneuraminyl-(2->3)-alpha-D-galactosyl-(1->4)-beta-D-glucosyl-(1<->1)-ceramide in the intracellular. N-Acetyl-D-galactosaminyl-(N-acetylneuraminyl)-D-galactosyl-D- glucosylceramide N-acetylhexosaminohydrolase (EC 3.2.1.52), encoded by HEXA.
- H(+) + UDP + beta-D-GalNAc-(1->4)-[alpha-Neu5Ac-(2->3)]-beta-D-Gal-(1->4)-beta-D-Glc-(1<->1')-Cer <-> UDP-N-acetyl-alpha-D-galactosamine + alpha-N-acetylneuraminyl-(2->3)-alpha-D-galactosyl-(1->4)-beta-D-glucosyl-(1<->1)-ceramide in the intracellular. (N-Acetylneuraminyl)-galactosylglucosylceramide N-acetylgalactosaminyltransferase (EC 2.4.1.165, 2.4.1.92), encoded by HEXA.
- CMP-N-acetyl-beta-neuraminate + beta-D-Gal-(1->3)-beta-D-GalNAc-(1->4)-beta-D-Gal-(1->4)-beta-D-Glc-(1<->1')-Cer <-> CMP + MNXM7894 in the intracellular. MNXR16393_i (EC 2.4.99.4), encoded by LOC100540561 or ST3GAL1.
- CMP-N-acetyl-beta-neuraminate + MNXM9302 <-> CMP + MNXM9260 in the intracellular. MNXR16391_i, encoded by LOC100540561 or ST3GAL1.
- beta-D-galactosyl-(1->3)-beta-D-N-acetyl-galactosaminyl-(1->4)-[alpha-N-acetylneuraminyl-(2->3)]-beta-D-galactosyl-(1->4)-beta-D-glucosyl-(1<->1')-ceramide + H2O <-> D-galactopyranose + beta-D-GalNAc-(1->4)-[alpha-Neu5Ac-(2->3)]-beta-D-Gal-(1->4)-beta-D-Glc-(1<->1')-Cer in the intracellular. D-Galactosyl-N-acetyl-D-galactosaminyl-(N-acetylneuraminyl)-D- galactosyl-D-glucosylceramide galactohydrolase (EC 3.2.1.23), encoded by GLB1.
- H(+) + beta-D-galactosyl-(1->3)-beta-D-N-acetyl-galactosaminyl-(1->4)-[alpha-N-acetylneuraminyl-(2->3)]-beta-D-galactosyl-(1->4)-beta-D-glucosyl-(1<->1')-ceramide + UDP <-> UDP-alpha-D-galactose + beta-D-GalNAc-(1->4)-[alpha-Neu5Ac-(2->3)]-beta-D-Gal-(1->4)-beta-D-Glc-(1<->1')-Cer in the intracellular. UDPgalactose:N-acetyl-D-galactosaminyl-(N-acetylneuraminyl)-D-galactosyl-D-glucosyl-N-acylsphingosine beta-1,3-D-galactosyltransferase (EC 2.4.1.62), encoded by GLB1.